Tetrahydrofolate interconversion in Paracoccus seriniphilus

Class: One-carbon metabolism. Proteins placed by automatic annotation (unreviewed entries).

Member: glycine hydroxymethyltransferase (EC 2.1.2.1); D-alanine 2-hydroxymethyltransferase (EC 2.1.2.7). Genes: glyA (SAMN05444959_10817, A0A239PWN5), glyA (SAMN05444959_11232, A0A239PZ51)
  (6R)-5,10-methylene-5,6,7,8-tetrahydrofolate + glycine + H2O = (6S)-5,6,7,8-tetrahydrofolate + L-serine [RHEA:15481]
  (6R)-5,10-methylene-5,6,7,8-tetrahydrofolate + D-alanine + H2O = 2-methylserine + (6S)-5,6,7,8-tetrahydrofolate [RHEA:10064]
Member: methylenetetrahydrofolate reductase (NADH) (EC 1.5.1.54); methylenetetrahydrofolate reductase [NAD(P)H] (EC 1.5.1.20). Genes: SAMN05444959_101283 (A0A239PMZ7)
  (6S)-5-methyl-5,6,7,8-tetrahydrofolate + NAD(+) = (6R)-5,10-methylene-5,6,7,8-tetrahydrofolate + NADH + H(+) [RHEA:19821]
Member: formate--tetrahydrofolate ligase (EC 6.3.4.3). Genes: fhs (SAMN05444959_101468, A0A239PMA1)
  (6S)-5,6,7,8-tetrahydrofolate + formate + ATP = (6R)-10-formyltetrahydrofolate + ADP + phosphate [RHEA:20221]
Member: methylenetetrahydrofolate dehydrogenase (NADP(+)) (EC 1.5.1.5); methenyltetrahydrofolate cyclohydrolase (EC 3.5.4.9). Genes: folD (SAMN05444959_12234, A0A239Q326), folD (SAMN05444959_1433, A0A239Q356), folD (SAMN05444959_1366, A0A239Q3Q2)
  (6R)-5,10-methylene-5,6,7,8-tetrahydrofolate + NADP(+) = (6R)-5,10-methenyltetrahydrofolate + NADPH [RHEA:22812]
  (6R)-5,10-methenyltetrahydrofolate + H2O = (6R)-10-formyltetrahydrofolate + H(+) [RHEA:23700]
